One subsystem of EMBL GEMs Nocardia mikamii NBRC 108933, a genome-scale metabolic model of Nocardia mikamii NBRC 108933: 3 reactions and 9 genes.
The model file names no subsystems; reactions are grouped by the subsystem or pathway that their identifiers have in BiGG, VMH, KEGG or MetaCyc, so a group may be only a fragment of its pathway.

1. Acyl-CoA dehydrogenase (butanoyl-CoA), EC 1.3.99.2
   Crotonoyl-CoA + H+ + NADH -> Butanoyl-CoA + NAD+  (cytosol)
   Genes: WP_062994064.1 or WP_062994654.1 or WP_062995926.1 or WP_062998748.1 or WP_062999128.1

2. Acyl-CoA dehydrogenase (hexanoyl-CoA), EC 1.3.1.44
   H+ + Trans-Hex-2-enoyl-CoA + NADH -> Hexanoyl-CoA (n-C6:0CoA) + NAD+  (cytosol)
   Genes: WP_062994064.1 or WP_062994654.1 or WP_062999128.1

3. Fatty acid  CoA ligase  tetradecanoate
   ATP + CoA + Tetradecanoate (n-C14:0) -> AMP + Diphosphate + Tetradecanoyl-CoA (n-C14:0CoA)  (cytosol)
   Genes: WP_062995561.1 or WP_062998589.1 or WP_063001861.1 or WP_063920661.1

Subsystem: Fatty Acid Degradation